Organism: Labrus bergylta. Proteins placed by automatic annotation (unreviewed entries).

Sub-pathway: FAD from FMN
Step 1 of 1: FAD synthase (EC 2.7.7.2). Genes: ENSLBEG00000005108.1 (A0A3Q3EHF7)
  FMN + ATP + H(+) = FAD + diphosphate [RHEA:17237]

Pathway: FAD biosynthesis (cofactor biosynthesis) in Labrus bergylta.
